# RNA biosynthesis > transcriptional regulation > C2C2 transcription factor superfamily > GATA trancription factor families > transcription factor (C-GATA)

Organism: Zostera marina
Source: MapMan bin assignment (PLAZA 5.0)

Genes assigned to this bin (2):
- Zosma01g19760
- Zosma06g28240

Identifier: 15.5.1.3.2
Parent bin: RNA biosynthesis > transcriptional regulation > C2C2 transcription factor superfamily > GATA trancription factor families
